Phosphatidylinositol phosphate biosynthesis in Demequina lutea

Class: Phospholipid metabolism. Proteins placed by automatic annotation (unreviewed entries).

Member. Genes: BKA03_001443 (A0A7Z0CHY8)
  1,2-di-(9Z-octadecenoyl)-sn-glycero-3-cytidine-5'-diphosphate + 1D-myo-inositol 3-phosphate = 1,2-di-(9Z-octadecenoyl)-sn-glycero-3-phospho-(1D-myo-inositol-3-phosphate) + CMP + H(+) [RHEA:61216]
  a CDP-1,2-diacyl-sn-glycerol + 1D-myo-inositol 3-phosphate = a 1,2-diacyl-sn-glycero-3-phospho-(1D-myo-inositol-3-phosphate) + CMP + H(+) [RHEA:60504]
